Poxalicum (Penicillium-GEMs): Cysteine and methionine metabolism
Organism: Penicillium oxalicum
6 reactions and 8 genes.
The model file names no subsystems; reactions are grouped by the subsystem or pathway that their identifiers have in BiGG, VMH, KEGG or MetaCyc, so a group may be only a fragment of its pathway.

1. no name METBALT-ENZRXN
   O-succinyl-L-homoserine + H2O <-> H+ (PROTON_CCO-CYTOSOL) + succinate (SUC_CCO-CYTOSOL) + 2-oxobutanoate + ammonium (AMMONIUM_CCO-CYTOSOL)
   Genes: 5945 or 7995

2. no name ENZRXN-14911
   O-succinyl-L-homoserine + hydrogen sulfide <-> L-homocysteine + succinate (SUC_CCO-CYTOSOL) + H+ (PROTON_CCO-CYTOSOL)
   Genes: 1497

3. S-adenosyl-L-methionine:L-homocysteine S-methyltransferase
   L-homocysteine + S-adenosyl-L-methionine -> S-adenosyl-L-homocysteine + L-methionine (MET_CCO-CYTOSOL) + H+ (PROTON_CCO-CYTOSOL)
   Genes: 9639

4. no name RXN-14147
   L-methionine (MET_CCO-CYTOSOL) + 2-oxoglutarate <-> 4-(methylthio)-2-oxobutanoate + L-glutamate (GLT_CCO-CYTOSOL)
   Genes: 8434 or 8607

5. no name ENZRXN-20912
   an (R)-2-hydroxycarboxylate + NADP+ <-> NADPH + a 2-oxo carboxylate + H+ (PROTON_CCO-CYTOSOL)
   Genes: 560

6. no name ENZRXN-25238
   L-cystine (CYSTINE_CCO-CYTOSOL) + H2O -> thiocysteine + pyruvate + ammonium (AMMONIUM_CCO-CYTOSOL)
   Genes: 923

Genes: 5945, 7995, 9639, 923, 1497, 8434, 8607, 560